Organism: Panicum hallii
Source: MapMan bin assignment (PLAZA 5.0)

Component E1 (4):
Pahal.2G501300, Pahal.5G228400, Pahal.7G125100, Pahal.7G125300

Component E2 (2):
Pahal.1G245000, Pahal.7G128100

Dihydrolipoamide component E3 (2):
Pahal.3G129900, Pahal.5G380500

MapMan bin: Cellular respiration > tricarboxylic acid cycle > 2-oxoglutarate dehydrogenase complex
Identifier: 2.3.4
Parent bin: Cellular respiration > tricarboxylic acid cycle
Child terms with annotated genes: Cellular respiration > tricarboxylic acid cycle > 2-oxoglutarate dehydrogenase complex > component E1 (4); Cellular respiration > tricarboxylic acid cycle > 2-oxoglutarate dehydrogenase complex > component E2 (2); Cellular respiration > tricarboxylic acid cycle > 2-oxoglutarate dehydrogenase complex > dihydrolipoamide dehydrogenase component E3 (2)
